Sulfoquinovose metabolism - Isoptericola dokdonensis
KEGG pathway ido00566
Organism: Isoptericola dokdonensis (Prokaryotes > Bacteria > Actinomycetota > Isoptericola)
The steps and any description are KEGG's general ones. This genome's genes are matched to them by orthology.

[Reactions]
6-Sulfo-beta-D-quinovose <=> 6-Deoxy-6-sulfo-D-fructose (R10765, EC 5.3.1.31). Catalysed by sulfoquinovose isomerase: yihS (I598_3466).
(2R)-3-Sulfolactate <=> 3-Sulfopyruvate. (2R)-3-Sulfolactate + NAD+ <=> 3-Sulfopyruvate + NADH + H+ (R07136, EC 1.1.1.37). Catalysed by malate dehydrogenase: mdh (I598_1491).
